Solute transport > primary active transport > V-type ATPase complex > membrane V0 subcomplex
Erigeron canadensis, MapMan bin assignment (PLAZA 5.0)

Identifier: 24.1.1.1
Parent bin: Solute transport > primary active transport > V-type ATPase complex
Child terms with annotated genes: Solute transport > primary active transport > V-type ATPase complex > membrane V0 subcomplex > subunit a (4); Solute transport > primary active transport > V-type ATPase complex > membrane V0 subcomplex > subunit c (8); Solute transport > primary active transport > V-type ATPase complex > membrane V0 subcomplex > subunit d (1); Solute transport > primary active transport > V-type ATPase complex > membrane V0 subcomplex > subunit e (1)

Solute transport > primary active transport > V-type ATPase complex > membrane V0 subcomplex > subunit a (4):
- ECA232G1696
- ECA240G1149
- ECA233G0500
- ECA247G2402

Solute transport > primary active transport > V-type ATPase complex > membrane V0 subcomplex > subunit c (8):
ECA232G0067, ECA232G0805, ECA232G3542, ECA233G0626, ECA233G1622, ECA246G0289, ECA247G0112, ECA247G1016

Solute transport > primary active transport > V-type ATPase complex > membrane V0 subcomplex > subunit d (1):
ECA246G2943

Solute transport > primary active transport > V-type ATPase complex > membrane V0 subcomplex > subunit e (1):
ECA246G1860
